Pathway: Tyrosine metabolism - Enterobacter sichuanensis
KEGG pathway esh00350
Organism: Enterobacter sichuanensis (Prokaryotes > Bacteria > Enterobacteria > Enterobacter)
Projected from a reference pathway through KEGG orthologs, so not all of it need apply to this organism.
Class: Metabolism > Amino acid metabolism

Homoprotocatechuate degradation, homoprotocatechuate => 2-oxohept-3-enedioate (module M00533, complete in this genome)
1. 3,4-Dihydroxyphenylacetate <=> 2-Hydroxy-5-carboxymethylmuconate semialdehyde. 3,4-Dihydroxyphenylacetate + Oxygen <=> 2-Hydroxy-5-carboxymethylmuconate semialdehyde (R03303, EC 1.13.11.15). Catalysed by 3,4-dihydroxyphenylacetate 2,3-dioxygenase: hpaD (C1N69_02890).
2. 2-Hydroxy-5-carboxymethylmuconate semialdehyde <=> 5-Carboxymethyl-2-hydroxymuconate. 2-Hydroxy-5-carboxymethylmuconate semialdehyde + NAD+ + H2O <=> 5-Carboxymethyl-2-hydroxymuconate + NADH + H+ (R04418, EC 1.2.1.60). Catalysed by 5-carboxymethyl-2-hydroxymuconic-semialdehyde dehydrogenase: hpaE (C1N69_02895).
3. 5-Carboxymethyl-2-hydroxymuconate <=> 5-Carboxy-2-oxohept-3-enedioate (R04379, EC 5.3.3.10). Catalysed by 5-carboxymethyl-2-hydroxymuconate isomerase: C1N69_02885.
4. 5-Carboxy-2-oxohept-3-enedioate => 2-Hydroxyhepta-2,4-dienedioate. 5-Carboxy-2-oxohept-3-enedioate <=> 2-Hydroxyhepta-2,4-dienedioate + CO2 (R04380, EC 4.1.1.68). Catalysed by 5-oxopent-3-ene-1,2,5-tricarboxylate decarboxylase / 2-hydroxyhepta-2,4-diene-1,7-dioate isomerase: C1N69_02900.
5. 2-Hydroxyhepta-2,4-dienedioate <=> 2-Oxohept-3-enedioate. 2-Oxohept-3-enedioate <=> 2-Hydroxyhepta-2,4-dienedioate (R04134, EC 5.3.3.-). Catalysed by 5-oxopent-3-ene-1,2,5-tricarboxylate decarboxylase / 2-hydroxyhepta-2,4-diene-1,7-dioate isomerase: C1N69_02900.

Further reactions
L-Tyrosine <=> 3-(4-Hydroxyphenyl)pyruvate. L-Tyrosine + 2-Oxoglutarate <=> 3-(4-Hydroxyphenyl)pyruvate + L-Glutamate (R00734, EC 2.6.1.1, 2.6.1.57, 2.6.1.9). Catalysed by aspartate aminotransferase: C1N69_07595; histidinol-phosphate aminotransferase: C1N69_14840; aromatic-amino-acid transaminase: C1N69_01550.
3,4-Dihydroxyphenylacetaldehyde => 3,4-Dihydroxyphenylacetate. 3,4-Dihydroxyphenylacetaldehyde + NAD+ + H2O <=> 3,4-Dihydroxyphenylacetate + NADH + H+ (R03300, EC 1.2.1.39). Catalysed by phenylacetaldehyde dehydrogenase: C1N69_10495.
Tyramine => 4-Hydroxyphenylacetaldehyde. Tyramine + H2O + Oxygen <=> 4-Hydroxyphenylacetaldehyde + Ammonia + Hydrogen peroxide (R02382, EC 1.4.3.21). Catalysed by primary-amine oxidase: C1N69_10505.
4-Hydroxyphenylacetaldehyde <=> 4-Hydroxyphenylacetate. 4-Hydroxyphenylacetaldehyde + NAD+ + H2O <=> 4-Hydroxyphenylacetate + NADH + H+ (R02695, EC 1.2.1.39). Catalysed by phenylacetaldehyde dehydrogenase: C1N69_10495.
4-Hydroxyphenylacetate => 3,4-Dihydroxyphenylacetate. 4-Hydroxyphenylacetate + Oxygen + NADH + H+ <=> 3,4-Dihydroxyphenylacetate + NAD+ + H2O (R02698, EC 1.14.14.9). Catalysed by 4-hydroxyphenylacetate 3-monooxygenase: hpaB (C1N69_02860); flavin reductase (NADH): hpaC (C1N69_02855).
2-Hydroxyhepta-2,4-dienedioate => 2,4-Dihydroxyhept-2-enedioate. 2-Hydroxyhepta-2,4-dienedioate + H2O <=> 2,4-Dihydroxyhept-2-enedioate (R06897, EC 4.2.1.-). Catalysed by 2-oxo-hept-3-ene-1,7-dioate hydratase: hpaH (C1N69_02880).
2,4-Dihydroxyhept-2-enedioate => Succinate semialdehyde. Succinate semialdehyde + Pyruvate <=> 2,4-Dihydroxyhept-2-enedioate (R01647, EC 4.1.2.52). Catalysed by 4-hydroxy-2-oxoheptanedioate aldolase: hpaI (C1N69_02875).
Succinate semialdehyde => Succinate. Succinate semialdehyde + NAD+ + H2O <=> Succinate + NADH + H+ (R00713, EC 1.2.1.16). Catalysed by succinate-semialdehyde dehydrogenase / glutarate-semialdehyde dehydrogenase: C1N69_20615, C1N69_02820.
Succinate semialdehyde => Succinate. Succinate semialdehyde + NADP+ + H2O <=> Succinate + NADPH + H+ (R00714, EC 1.2.1.16, 1.2.1.79). Catalysed by succinate-semialdehyde dehydrogenase / glutarate-semialdehyde dehydrogenase: C1N69_20615, C1N69_02820.
2-Oxohept-3-enedioate => 2,4-Dihydroxyhept-2-enedioate. 2-Oxohept-3-enedioate + H2O <=> 2,4-Dihydroxyhept-2-enedioate (R04132, EC 4.2.1.-). Catalysed by 2-oxo-hept-3-ene-1,7-dioate hydratase: hpaH.
Dopamine => 3,4-Dihydroxyphenylacetaldehyde. Dopamine + H2O + Oxygen <=> 3,4-Dihydroxyphenylacetaldehyde + Ammonia + Hydrogen peroxide (R04300, EC 1.4.3.21). Catalysed by primary-amine oxidase: C1N69_10505.
3-Hydroxyphenylacetate => 3,4-Dihydroxyphenylacetate. 3-Hydroxyphenylacetate + Oxygen + NADH + H+ <=> 3,4-Dihydroxyphenylacetate + NAD+ + H2O (R03299, EC 1.14.14.9). Catalysed by 4-hydroxyphenylacetate 3-monooxygenase: hpaB; flavin reductase (NADH): hpaC.
3,4-Dihydroxyphenylethyleneglycol <=> 3,4-Dihydroxymandelaldehyde. 3,4-Dihydroxyphenylethyleneglycol + NAD+ <=> 3,4-Dihydroxymandelaldehyde + NADH + H+ (R04880, EC 1.1.1.1). Catalysed by S-(hydroxymethyl)glutathione dehydrogenase / alcohol dehydrogenase: C1N69_10880; acetaldehyde dehydrogenase / alcohol dehydrogenase: C1N69_12690; alcohol dehydrogenase, propanol-preferring: C1N69_11600.

Modules complete in this genome
Homoprotocatechuate degradation, homoprotocatechuate => 2-oxohept-3-enedioate (M00533)
